# Methane metabolism - Alloacidobacterium dinghuense
KEGG pathway adin00680
Organism: Alloacidobacterium dinghuense (Prokaryotes > Bacteria > Acidobacteriota > Alloacidobacterium)
Derived from the reference map by orthology, which does not show that the pathway is active here.
Class: Metabolism > Energy metabolism

[Formaldehyde assimilation, serine pathway (module M00346, partly present)]
(1) Glycine => L-Serine. 5,10-Methylenetetrahydrofolate + Glycine + H2O <=> Tetrahydrofolate + L-Serine (R00945, EC 2.1.2.1). Catalysed by glycine hydroxymethyltransferase: H7849_19405.
(2) L-Serine => Hydroxypyruvate. Reaction R00588. No gene is listed for this step.
(3) Hydroxypyruvate => D-Glycerate. Reaction R01388. No gene is listed for this step.
(4) D-Glycerate => 2-Phospho-D-glycerate. D-Glycerate + ATP <=> 2-Phospho-D-glycerate + ADP (R08572, EC 2.7.1.165). Catalysed by glycerate 2-kinase: H7849_11235.
(5) 2-Phospho-D-glycerate <=> Phosphoenolpyruvate. 2-Phospho-D-glycerate <=> Phosphoenolpyruvate + H2O (R00658, EC 4.2.1.11). Catalysed by enolase 1/2/3: eno (H7849_09610).
(6) Phosphoenolpyruvate => Oxaloacetate. Orthophosphate + Oxaloacetate <=> H2O + Phosphoenolpyruvate + CO2 (R00345, EC 4.1.1.31). Catalysed by phosphoenolpyruvate carboxylase: H7849_22895.
(7) Oxaloacetate => (S)-Malate. (S)-Malate + NAD+ <=> Oxaloacetate + NADH + H+ (R00342, EC 1.1.1.37). Catalysed by malate dehydrogenase: H7849_23925, mdh (H7849_07875).
(8) (S)-Malate => L-Malyl-CoA. Reaction R01256. No gene is listed for this step.
(9) L-Malyl-CoA => Glyoxylate. Reaction R00473. No gene is listed for this step.
(10) Glyoxylate => Glycine. Reaction R00588. No gene is listed for this step.

[Formaldehyde assimilation, xylulose monophosphate pathway (module M00344, partly present)]
(1) Formaldehyde => Glycerone. Reaction R01440. No gene is listed for this step.
(2) Glycerone => Glycerone phosphate. ATP + Glycerone <=> ADP + Glycerone phosphate (R01011, EC 2.7.1.29). Catalysed by triose/dihydroxyacetone kinase / FAD-AMP lyase (cyclizing): dhaK (H7849_16125).
(3) Glycerone phosphate <=> D-Fructose 1,6-bisphosphate. D-Fructose 1,6-bisphosphate <=> Glycerone phosphate + D-Glyceraldehyde 3-phosphate (R01068, EC 4.1.2.13). Catalysed by fructose-bisphosphate aldolase, class II: H7849_20085.
(4) D-Fructose 1,6-bisphosphate => D-Fructose 6-phosphate. Reaction R00762. No gene is listed for this step.

[Further reactions]
Acetate <=> Acetyl phosphate. ATP + Acetate <=> ADP + Acetyl phosphate (R00315, EC 2.7.2.1). Catalysed by acetate kinase: H7849_25580.
Acetyl phosphate <=> Acetyl-CoA. Acetyl-CoA + Orthophosphate <=> CoA + Acetyl phosphate (R00230, EC 2.3.1.8). Catalysed by phosphate acetyltransferase: H7849_18870.
Acetate <=> Acetyl-CoA. ATP + Acetate + CoA <=> AMP + Diphosphate + Acetyl-CoA (R00235, EC 6.2.1.1). Catalysed by acetyl-CoA synthetase: acs (H7849_00920).
L-Tyrosine => Tyramine. L-Tyrosine <=> Tyramine + CO2 (R00736, EC 4.1.1.25). Catalysed by tyrosine decarboxylase / aspartate 1-decarboxylase: H7849_22275.
(2R)-3-Sulfolactate => 3-Sulfopyruvate. (2R)-3-Sulfolactate + NAD+ <=> 3-Sulfopyruvate + NADH + H+ (R07136, EC 1.1.1.37). Catalysed by malate dehydrogenase: H7849_23925, mdh.
D-Fructose 6-phosphate => D-Fructose 1,6-bisphosphate. ATP + D-Fructose 6-phosphate <=> ADP + D-Fructose 1,6-bisphosphate (R00756, EC 2.7.1.11). Catalysed by ATP-dependent phosphofructokinase / diphosphate-dependent phosphofructokinase: H7849_07920.
3-Phospho-D-glycerate => 3-Phosphonooxypyruvate. 3-Phospho-D-glycerate + NAD+ <=> 3-Phosphonooxypyruvate + NADH + H+ (R01513, EC 1.1.1.95). Catalysed by D-3-phosphoglycerate dehydrogenase / 2-oxoglutarate reductase: H7849_22770.
L-Serine => 5,10-Methylenetetrahydromethanopterin. L-Serine + 5,6,7,8-Tetrahydromethanopterin <=> 5,10-Methylenetetrahydromethanopterin + Glycine + H2O (R09099, EC 2.1.2.1). Catalysed by glycine hydroxymethyltransferase: H7849_19405.
2-Phospho-D-glycerate <=> 3-Phospho-D-glycerate (R01518, EC 5.4.2.12). Catalysed by 2,3-bisphosphoglycerate-independent phosphoglycerate mutase: H7849_09600.
CO2 => Formate. Formate + NADP+ <=> CO2 + NADPH + H+ (R00134, EC 1.17.1.10). Catalysed by formate dehydrogenase (NADP+) alpha subunit: nuoG (H7849_06915).
Formate => CO2. Formate + NAD+ <=> H+ + CO2 + NADH (R00519, EC 1.17.1.9). Catalysed by formate dehydrogenase major subunit: fdhF (H7849_12390), fdhF (H7849_14375), fdhF (H7849_06305).
Formaldehyde => Formate. Formaldehyde + NAD+ + H2O <=> Formate + NADH + H+ (R00604, EC 1.2.1.46). Catalysed by glutathione-independent formaldehyde dehydrogenase: fdhA (H7849_13310), fdhA (H7849_08305).
